# Cholinergic synapse - Mus pahari (shrew mouse)
KEGG pathway mpah04725
Organism: Mus pahari (shrew mouse) (Eukaryotes > Animals > Mammals > Rodents)
Projected from a reference pathway through KEGG orthologs, so not all of it need apply to this organism.
Class: Organismal Systems > Nervous system

Acetylcholine (ACh) is a neurotransmitter widely distributed in the central (and also peripheral, autonomic and enteric) nervous system (CNS). In the CNS, ACh facilitates many functions, such as learning, memory, attention and motor control. When released in the synaptic cleft, ACh binds to two distinct types of receptors: Ionotropic nicotinic acetylcholine receptors (nAChR) and metabotropic muscarinic acetylcholine receptors (mAChRs). The activation of nAChR by ACh leads to the rapid influx of Na+ and Ca2+ and subsequent cellular depolarization. Activation of mAChRs is relatively slow (milliseconds to seconds) and, depending on the subtypes present (M1-M5), they directly alter cellular homeostasis of phospholipase C, inositol trisphosphate, cAMP, and free calcium. In the cleft, ACh may also be hydrolyzed by acetylcholinesterase (AChE) into choline and acetate. The choline derived from ACh hydrolysis is recovered by a presynaptic high-affinity choline transporter (CHT).

## Interactions and regulation (reference wiring, genes placed by orthology)
Calcium cation activates Prkca/Prkcb/Prkcg.
Acetylcholine activates Chrm2, Chrm4, Chrna7, Chrm1/Chrm3/Chrm5, Chrm5, Chrm3, Chrm1 and Chrna7 group (Chrna7, Chrna4, Chrnb2, Chrna3, Chrnb4, Chrna6).
Chrm2 activates Gnai3 group (Gnai3, Gnai2, Gnao1, Gnb1, Gnb2, Gnb3, Gnb4, Gnb5, Gng2, Gng3, Gng4, Gng5, Gng7, Gng8, Gng10, Gng11, Gng12, Gng14, Gng13, Gngt1, Gngt2, 110314435 [GNAI]).
Gnai3 group inhibits Cacna1a/Cacna1b.
Chrm4 activates Gnai3 group.
Chrm1 activates Gna11/110336980 [GNAQ].
Gna11/110336980 [GNAQ] activates Plcb4 group (Plcb4, Plcb2, Plcb1, Plcb3).
Plcb4 group activates D-myo-Inositol 1,4,5-trisphosphate and Diacylglycerol.
Diacylglycerol activates Prkca/Prkcb/Prkcg.
D-myo-Inositol 1,4,5-trisphosphate activates Itpr1/Itpr2/Itpr3.
Chrm3 activates Gna11/110336980 [GNAQ].
Chrm5 activates Gna11/110336980 [GNAQ].
Gnai3 group activates Kcnj3/Kcnj6 and Pik3cg/Pik3r5/Pik3r6.
Gnai3 group inhibits Adcy1 group (Adcy1, Adcy2, Adcy3, Adcy4, Adcy5, Adcy6, Adcy7, Adcy8, Adcy9).
Pik3cg/Pik3r5/Pik3r6 indirectly activates Hras group (Hras, Kras, Nras, 110318967 [HRAS], 110333346 [HRAS], 110338480 [HRAS]).
Hras group indirectly activates Map2k1.
Map2k1 activates Mapk3/Mapk1 by phosphorylation.
Mapk3/Mapk1 activates Fos.
Adcy1 group activates 3',5'-Cyclic AMP.
3',5'-Cyclic AMP activates Prkacb/Prkaca.
Prkacb/Prkaca activates Sodium cation/Calcium cation.
Prkacb/Prkaca activates Adcy1 group.
Prkacb/Prkaca indirectly activates Mapk3/Mapk1.
Sodium cation/Calcium cation activates Camk2d group (Camk2d, Camk2g, Camk2b, Camk2a, Camk4) and Fyn.
Fyn activates Pik3ca group (Pik3ca, Pik3cd, Pik3cb, Pik3r3, Pik3r1, Pik3r2).
Pik3ca group activates Akt2/Akt3/Akt1 by phosphorylation.
Akt2/Akt3/Akt1 activates Bcl2.
Camk2d group indirectly activates Mapk3/Mapk1.
Mapk3/Mapk1 indirectly activates Creb1 group (Creb1, Atf4, Creb3l2, Creb3l1, Creb3l4, Creb3l3, Creb3, Creb5).
Chrna7 group activates Jak2.
Jak2 activates Pik3ca group.

## Genes
Chat (110325356): choline O-acetyltransferase [K00623; EC 2.3.1.6]
Pik3ca (110319750): phosphatidylinositol 4,5-bisphosphate 3-kinase catalytic subunit alpha isoform isoform X1 [K00922; EC 2.7.1.153]
Pik3cd (110323448): phosphatidylinositol 4,5-bisphosphate 3-kinase catalytic subunit delta isoform isoform X1 [K00922; EC 2.7.1.153]
Pik3cb (110327251): phosphatidylinositol 4,5-bisphosphate 3-kinase catalytic subunit beta isoform isoform X1 [K00922; EC 2.7.1.153]
Ache (110312838): acetylcholinesterase [K01049; EC 3.1.1.7]
Bcl2 (110321591): apoptosis regulator Bcl-2 [K02161]
Pik3r3 (110322865): phosphatidylinositol 3-kinase regulatory subunit gamma isoform X1 [K02649]
Pik3r1 (110328811): phosphatidylinositol 3-kinase regulatory subunit alpha isoform X1 [K02649]
Pik3r2 (110336420): phosphatidylinositol 3-kinase regulatory subunit beta [K02649]
Prkca (110332714): protein kinase [K02677; EC 2.7.11.13]
110318967: GTPase HRas-like isoform X1 [K02833]
Hras (110319567): GTPase HRas [K02833]
110333346: GTPase HRas-like [K02833]
110338480: GTPase HRas-like [K02833]
Chrm1 (110331831): muscarinic acetylcholine receptor M1 [K04129]
Chrm2 (110316713): muscarinic acetylcholine receptor M2 [K04130]
Chrm3 (110333959): muscarinic acetylcholine receptor M3 [K04131]
Chrm4 (110319039): muscarinic acetylcholine receptor M4 [K04132]
Chrm5 (110318980): muscarinic acetylcholine receptor M5 [K04133]
Cacna1a (110337404): voltage-dependent P/Q-type calcium channel subunit alpha-1A isoform X1 [K04344]
Prkacb (110320995): cAMP-dependent protein kinase catalytic subunit beta isoform X1 [K04345; EC 2.7.11.11]
Prkaca (110337220): cAMP-dependent protein kinase catalytic subunit alpha isoform X1 [K04345; EC 2.7.11.11]
Gng12 (110314464): guanine nucleotide-binding protein G(I)/G(S)/G(O) subunit gamma-12 [K04347]
Gng14 (110337711): uncharacterized LOC105372280 homolog [K04347]
Map2k1 (110327244): dual specificity mitogen-activated protein kinase kinase 1 [K04368; EC 2.7.12.2]
Mapk3 (110320020): mitogen-activated protein kinase 3 isoform X1 [K04371; EC 2.7.11.24]
Mapk1 (110329343): mitogen-activated protein kinase 1 isoform X1 [K04371; EC 2.7.11.24]
Atf4 (110334651): cyclic AMP-dependent transcription factor ATF-4 [K04374]
Fos (110324365): proto-oncogene c-Fos isoform X1 [K04379]
Jak2 (110316808): tyrosine-protein kinase JAK2 [K04447; EC 2.7.10.2]
Akt2 (110317258): RAC-beta serine/threonine-protein kinase isoform X1 [K04456; EC 2.7.11.1]
Akt3 (110322284): RAC-gamma serine/threonine-protein kinase [K04456; EC 2.7.11.1]
Akt1 (110324386): RAC-alpha serine/threonine-protein kinase isoform X1 [K04456; EC 2.7.11.1]
Camk2d (110320932): calcium/calmodulin-dependent protein kinase type II subunit delta isoform X1 [K04515; EC 2.7.11.17]
Camk2g (110325574): calcium/calmodulin-dependent protein kinase type II subunit gamma isoform X1 [K04515; EC 2.7.11.17]
Camk2b (110331006): calcium/calmodulin-dependent protein kinase type II subunit beta isoform X1 [K04515; EC 2.7.11.17]
Camk2a (110332832): calcium/calmodulin-dependent protein kinase type II subunit alpha isoform X1 [K04515; EC 2.7.11.17]
Gnao1 (110337832): guanine nucleotide-binding protein G(o) subunit alpha isoform X1 [K04534]
Gnb1 (110323886): guanine nucleotide-binding protein G(I)/G(S)/G(T) subunit beta-1 [K04536]
Gnb2 (110339066): guanine nucleotide-binding protein G(I)/G(S)/G(T) subunit beta-2 [K04537]
Gnb4 (110319942): guanine nucleotide-binding protein subunit beta-4 isoform X1 [K04538]
Gnb5 (110327390): guanine nucleotide-binding protein subunit beta-5 [K04539]
Gng3 (110328669): guanine nucleotide-binding protein G(I)/G(S)/G(O) subunit gamma-3 [K04540]
Gng4 (110333990): guanine nucleotide-binding protein G(I)/G(S)/G(O) subunit gamma-4 [K04541]
Gng5 (110320648): guanine nucleotide-binding protein G(I)/G(S)/G(O) subunit gamma-5 [K04542]
Gng7 (110326936): guanine nucleotide-binding protein G(I)/G(S)/G(O) subunit gamma-7 [K04543]
Gng8 (110336982): guanine nucleotide-binding protein G(I)/G(S)/G(O) subunit gamma-8 [K04544]
Gng10 (110323053): guanine nucleotide-binding protein G(I)/G(S)/G(O) subunit gamma-10 [K04545]
Gng11 (110316700): guanine nucleotide-binding protein G(I)/G(S)/G(O) subunit gamma-11 [K04546]
Gng13 (110338062): guanine nucleotide-binding protein G(I)/G(S)/G(O) subunit gamma-13 [K04547]
Gngt1 (110317162): guanine nucleotide-binding protein G(T) subunit gamma-T1 [K04548]
Gngt2 (110331696): guanine nucleotide-binding protein G(I)/G(S)/G(O) subunit gamma-T2 [K04549]
110314435: guanine nucleotide-binding protein G(i) subunit alpha-1 isoform X1 [K04630]
Gnai3 (110319821): guanine nucleotide-binding protein G(k) subunit alpha [K04630]
Gnai2 (110327202): guanine nucleotide-binding protein G(i) subunit alpha-2 isoform X1 [K04630]
110336980: guanine nucleotide-binding protein G(q) subunit alpha [K04634]
Gna11 (110326239): guanine nucleotide-binding protein subunit alpha-11 [K04635]
Chrna3 (110328342): neuronal acetylcholine receptor subunit alpha-3 [K04805]
Chrna4 (110317618): neuronal acetylcholine receptor subunit alpha-4 [K04806]
Chrna6 (110336682): neuronal acetylcholine receptor subunit alpha-6 [K04808]
Chrna7 (110323262): neuronal acetylcholine receptor subunit alpha-7 isoform X1 [K04809]
Chrnb2 (110320332): neuronal acetylcholine receptor subunit beta-2 [K04813]
Chrnb4 (110328007): neuronal acetylcholine receptor subunit beta-4 [K04815]
Cacna1b (110318209): voltage-dependent N-type calcium channel subunit alpha-1B isoform X1 [K04849]
Cacna1c (110317086): voltage-dependent L-type calcium channel subunit alpha-1C isoform X1 [K04850]
Cacna1d (110325961): voltage-dependent L-type calcium channel subunit alpha-1D isoform X1 [K04851]
Cacna1f (110313596): voltage-dependent L-type calcium channel subunit alpha-1F isoform X1 [K04853]
Cacna1s (110322010): voltage-dependent L-type calcium channel subunit alpha-1S [K04857]
Kcnq1 (110323593): potassium voltage-gated channel KQT-like subfamily member 1 [K04926]
Kcnq2 (110318949): potassium voltage-gated channel KQT-like subfamily member 2 [K04927]
Kcnq3 (110334653): potassium voltage-gated channel KQT-like subfamily member 3 [K04928]
Kcnq4 (110322883): potassium voltage-gated channel KQT-like subfamily member 4 [K04929]
Kcnq5 (110321251): potassium voltage-gated channel KQT-like subfamily member 5 [K04930]
Itpr1 (110317210): inositol 1,4,5-trisphosphate receptor type 1 isoform X1 [K04958]
Itpr2 (110317251): inositol 1,4,5-trisphosphate receptor type 2 isoform X1 [K04959]
Itpr3 (110338229): inositol 1,4,5-trisphosphate receptor type 3 [K04960]
Kcnj2 (110331948): inward rectifier potassium channel 2 [K04996]
Kcnj3 (110318546): G protein-activated inward rectifier potassium channel 1 isoform X1 [K04997]
Kcnj6 (110329694): G protein-activated inward rectifier potassium channel 2 isoform X1 [K05000]
Kcnj12 (110332120): potassium inwardly-rectifying channel subfamily J member 12/18 [K05005]
Kcnj14 (110335679): potassium inwardly-rectifying channel subfamily J member 14 [K05007]
Fyn (110326389): tyrosine-protein kinase Fyn [K05703; EC 2.7.10.2]
Plcb4 (110317815): 1-phosphatidylinositol 4,5-bisphosphate phosphodiesterase beta-4 [K05858; EC 3.1.4.11]
Plcb2 (110318415): 1-phosphatidylinositol 4,5-bisphosphate phosphodiesterase beta-2 isoform X1 [K05858; EC 3.1.4.11]
Plcb1 (110319646): 1-phosphatidylinositol 4,5-bisphosphate phosphodiesterase beta-1 isoform X1 [K05858; EC 3.1.4.11]
Plcb3 (110336671): 1-phosphatidylinositol 4,5-bisphosphate phosphodiesterase beta-3 isoform X1 [K05858; EC 3.1.4.11]
Camk4 (110333240): calcium/calmodulin-dependent protein kinase type IV [K05869; EC 2.7.11.17]
Creb1 (110322391): cyclic AMP-responsive element-binding protein 1 isoform X1 [K05870]
Gnb3 (110315943): guanine nucleotide-binding protein G(I)/G(S)/G(T) subunit beta-3 isoform X1 [K07825]
Gng2 (110325248): guanine nucleotide-binding protein G(I)/G(S)/G(O) subunit gamma-2 [K07826]
Kras (110316221): GTPase KRas isoform X1 [K07827]
Nras (110320340): GTPase NRas [K07828]
Adcy1 (110330584): adenylate cyclase type 1 [K08041; EC 4.6.1.1]
Adcy2 (110328764): adenylate cyclase type 2 [K08042; EC 4.6.1.1]
Adcy3 (110324646): adenylate cyclase type 3 [K08043; EC 4.6.1.1]
Adcy4 (110325439): adenylate cyclase type 4 [K08044; EC 4.6.1.1]
Adcy5 (110329393): adenylate cyclase type 5 [K08045; EC 4.6.1.1]
Adcy6 (110334500): adenylate cyclase type 6 isoform X1 [K08046; EC 4.6.1.1]
Adcy7 (110337453): adenylate cyclase type 7 [K08047; EC 4.6.1.1]
Adcy8 (110334612): adenylate cyclase type 8 isoform X1 [K08048; EC 4.6.1.1]
Adcy9 (110329624): adenylate cyclase type 9 isoform X1 [K08049; EC 4.6.1.1]
Creb5 (110315994): cyclic AMP-responsive element-binding protein 5 isoform X1 [K09047]
Creb3l2 (110316152): cyclic AMP-responsive element-binding protein 3-like protein 2 [K09048]
Creb3l1 (110318364): cyclic AMP-responsive element-binding protein 3-like protein 1 [K09048]
Creb3l4 (110320678): cyclic AMP-responsive element-binding protein 3-like protein 4 isoform X1 [K09048]
Creb3l3 (110326077): cyclic AMP-responsive element-binding protein 3-like protein 3 [K09048]
Creb3 (110338975): cyclic AMP-responsive element-binding protein 3 [K09048]
Slc5a7 (110335824): high affinity choline transporter 1 [K14387]
Slc18a3 (110325358): vesicular acetylcholine transporter [K14636]
Prkcb (110320075): protein kinase [K19662; EC 2.7.11.13]
Prkcg (110336366): protein kinase [K19663; EC 2.7.11.13]
Pik3cg (110324300): phosphatidylinositol 4,5-bisphosphate 3-kinase catalytic subunit gamma isoform [K21289; EC 2.7.1.153]
Pik3r5 (110331970): phosphoinositide 3-kinase regulatory subunit 5 [K21290]
Pik3r6 (110332042): phosphoinositide 3-kinase regulatory subunit 6 isoform X1 [K21290]
